EMBL GEMs Planctomicrobium piriforme DSM 26348: Lipids
Organism: Planctomicrobium piriforme DSM 26348
3 reactions and 3 genes.
The model file names no subsystems; reactions are grouped by the subsystem or pathway that their identifiers have in BiGG, VMH, KEGG or MetaCyc, so a group may be only a fragment of its pathway.

1. Acetyl CoA C acyltransferase  decanoyl CoA, EC 2.3.1.16
   Acetyl-CoA + Decanoyl CoA <-> 3-Oxododecanoyl-CoA + Coenzyme A  (cytosol)

2. Acyl CoA dehydrogenase  decanoyl CoA, EC 1.1.1, 1.3.99.3
   Nicotinamide adenine dinucleotide + Decanoyl CoA <-> Trans-Dec-2-enoyl-CoA + H+ + Nicotinamide adenine dinucleotide - reduced  (cytosol)
   Genes: WP_092051871.1

3. B-ketoacyl synthetase (n-C14:0), EC 2.3.1.41
   Acetyl-CoA + 17 H+ + 6 Malonyl-CoA + 12 Nicotinamide adenine dinucleotide phosphate - reduced -> 6 CO2 + 7 Coenzyme A + 5 H2O + 12 Nicotinamide adenine dinucleotide phosphate + Tetradecanoate (n-C14:0)  (cytosol)
   Genes: WP_092050352.1 and WP_092053702.1

Genes: WP_092051871.1, WP_092050352.1, WP_092053702.1